superpathway of L-asparagine biosynthesis

Organism: Arabidopsis lyrata
Source: AlyrataCyc enzyme list, placed on PMN pathways by enzyme name (computationally predicted pathway/genome database)
The source copy stores no step order; order and directions below are inferred from shared metabolites.

Reactions in order:
[L-asparagine biosynthesis II]
1. ATP + L-aspartate + ammonium => diphosphate + AMP + L-asparagine + H+ (EC 6.3.1.1; ASNSYNA-RXN)
   enzyme: asparagine synthetase, encoded by AL6G20740, AL5G13440, AL5G26490, AL8G42510
[L-asparagine biosynthesis I]
2. ATP + L-aspartate + L-glutamine + H2O => AMP + diphosphate + L-asparagine + L-glutamate + H+ (EC 6.3.5.4; ASNSYNB-RXN)
   enzyme: L-aspartate:L-glutamine amido-ligase (AMP-forming), encoded by AL6G20740, AL5G13440, AL5G26490, AL8G42510

Genes (4): AL6G20740, AL5G13440, AL5G26490, AL8G42510

Identifier: PWY0-1325
Pathway class: L-asparagine Biosynthesis
Sub-pathways: L-asparagine biosynthesis II; L-asparagine biosynthesis I
Evidence in the reference record: computational

Summary (from the reference record of this pathway):
L-asparagine is synthesized in Escherichia coli from L-aspartate by either of two reactions, utilizing either L-glutamine or ammonia as the amino group donor. Both reactions are ATP driven and yield AMP and pyrophosphate.

The first reaction is catalyzed only by asparagine synthetase B, while the second reaction is catalyzed by both asparagine synthetase A and asparagine synthetase B,

Null mutations in both encoding genes, asnA and asnB, result in asparagine auxotrophy, as does a null mutation only in asnB under conditions of ammonia-limited growth. A null mutation only in asnA has no observable phenotype.

The only known role of asparagine in the metabolism of Escherichia coli is as a constituent of protein.

Review: Reitzer, L. (2004) "Biosynthesis of Glutamate, Aspartate, Asparagine, L-Alanine, and D-Alanine." EcoSal 3.6.1.3 [ECOSAL].
